Organism: Bacteroides xylanisolvens SD CC 2a
Category: Metabolite Pathway / Metabolic
Propagated by homology from SMP0000914

Summary:
The synthesis of amino sugars and nucleotide sugars starts with the phosphorylation of N-Acetylmuramic acid (MurNac) through its transport from the periplasmic space to the cytoplasm. Once in the cytoplasm, MurNac and water undergo a reversible reaction catalyzed by N-acetylmuramic acid 6-phosphate etherase, producing a D-lactic acid and N-Acetyl-D-Glucosamine 6-phosphate. This latter compound can also be introduced into the cytoplasm through a phosphorylating PTS permase in the inner membrane that allows for the transport of N-Acetyl-D-glucosamine from the periplasmic space. N-Acetyl-D-Glucosamine 6-phosphate can also be obtained from chitin dependent reactions. Chitin is hydrated through a bifunctional chitinase to produce chitobiose. This in turn gets hydrated by a beta-hexosaminidase to produce N-acetyl-D-glucosamine. The latter undergoes an atp dependent phosphorylation leading to the production of N-Acetyl-D-Glucosamine 6-phosphate. N-Acetyl-D-Glucosamine 6-phosphate is then be deacetylated in order to produce Glucosamine 6-phosphate through a N-acetylglucosamine-6-phosphate deacetylase. This compound can either be isomerized or deaminated into Beta-D-fructofuranose 6-phosphate through a glucosamine-fructose-6-phosphate aminotransferase and a glucosamine-6-phosphate deaminase respectively. Glucosamine 6-phosphate undergoes a reversible reaction to glucosamine 1 phosphate through a phosphoglucosamine mutase. This compound is then acetylated through a bifunctional protein glmU to produce a N-Acetyl glucosamine 1-phosphate. N-Acetyl glucosamine 1-phosphate enters the nucleotide sugar synthesis by reacting with UTP and hydrogen ion through a bifunctional protein glmU releasing pyrophosphate and a Uridine diphosphate-N-acetylglucosamine.This compound can either be isomerized into a UDP-N-acetyl-D-mannosamine or undergo a reaction with phosphoenolpyruvic acid through UDP-N-acetylglucosamine 1-carboxyvinyltransferase releasing a phosphate and a UDP-N-Acetyl-alpha-D-glucosamine-enolpyruvate. UDP-N-acetyl-D-mannosamine undergoes a NAD dependent dehydrogenation through a UDP-N-acetyl-D-mannosamine dehydrogenase, releasing NADH, a hydrogen ion and a UDP-N-Acetyl-alpha-D-mannosaminuronate, This compound is then used in the production of enterobacterial common antigens. UDP-N-Acetyl-alpha-D-glucosamine-enolpyruvate is reduced through a NADPH dependent UDP-N-acetylenolpyruvoylglucosamine reductase, releasing a NADP and a UDP-N-acetyl-alpha-D-muramate. This compound is involved in the D-glutamine and D-glutamate metabolism.

Compounds and other labels in the diagram:
1,6-Anhydro-N-acetylmuramate; 2-Hydroxybenzyl alcohol; 4-deoxy-4-formamido-α-L-arabinopyranosyl ditrans,octacis-undecaprenyl phosphate; Acetic acid; Adenosine diphosphate; Adenosine triphosphate; ADP-glucose; Ammonium; an N10-formyl-tetrahydrofolate; a tetrahydrofolate; Carbon dioxide; Chitin; Chitobiose; D-Lactic acid; di-trans,octa-cis-undecaprenyl phosphate; Galactose 1-phosphate; Glucosamine 6-phosphate; Glucose 6-phosphate; Hydrogen Ion; L-Glutamic acid; MurNAc; MurNAc-6-P; N-Acetyl-D-glucosamine; N-Acetyl-D-Glucosamine 6-Phosphate; NAD; NADH; Oxoglutaric acid; Phosphate; Pyrophosphate; Salicin 6-phosphate; Starch; Sucrose; UDP-4-amino-4-deoxy-β-L-arabinopyranose; UDP-4-deoxy-4-formamido-β-L-arabinopyranose; UDP-galactose; UDP-β-L-Threo-pentapyranos-4-ulose; Uridine diphosphate glucose; Uridine diphosphate glucuronic acid; Uridine triphosphate; Water; α-D-Glucose; α-D-Glucose 1-phosphate; β-D-fructofuranose 6-phosphate; β-D-glucose 1-phosphate; β-D-Glucose 6-phosphate

Reactions among these elements:
1. β-D-Glucose 6-phosphate => Glucose 6-phosphate

Pathway: Amino Sugar and Nucleotide Sugar Metabolism III (SMP0437196)